Organism: Clostridium porci. Proteins placed by automatic annotation (unreviewed entries).

Sub-pathway: D-fructose 6-phosphate from N-acetylneuraminate
Step 3 of 5: N-acylglucosamine-6-phosphate 2-epimerase (EC 5.1.3.9). Genes: nanE (FYJ39_03880, A0A7X2TCC2)
  an N-acyl-D-glucosamine 6-phosphate = an N-acyl-D-mannosamine 6-phosphate [RHEA:23932]
Step 5 of 5: glucosamine-6-phosphate deaminase (EC 3.5.99.6). Genes: nagB (FYJ39_15525, A0A7X2TDG9)
  alpha-D-glucosamine 6-phosphate + H2O = beta-D-fructose 6-phosphate + NH4(+) [RHEA:12172]

Pathway: N-acetylneuraminate degradation (amino-sugar metabolism) in Clostridium porci.
